A KEGG organism pathway
Organism: Enterobacter pseudoroggenkampii (Prokaryotes > Bacteria > Enterobacteria > Enterobacter)
Projected from a reference pathway through KEGG orthologs, so not all of it need apply to this organism.

[Reaction sequence 1]
Step 1: Phosphoenolpyruvate + D-Erythrose 4-phosphate => 2-Dehydro-3-deoxy-D-arabino-heptonate 7-phosphate. Phosphoenolpyruvate + D-Erythrose 4-phosphate + H2O <=> 2-Dehydro-3-deoxy-D-arabino-heptonate 7-phosphate + Orthophosphate (R01826, EC 2.5.1.54). Catalysed by 3-deoxy-7-phosphoheptulonate synthase: aroF (QVH39_17655), aroG (QVH39_06470), aroH (QVH39_09445).
Step 2: 2-Dehydro-3-deoxy-D-arabino-heptonate 7-phosphate => 3-Dehydroquinate. 2-Dehydro-3-deoxy-D-arabino-heptonate 7-phosphate <=> 3-Dehydroquinate + Orthophosphate (R03083, EC 4.2.3.4). Catalysed by 3-dehydroquinate synthase: aroB (QVH39_21485).
Step 3: 3-Dehydroquinate <=> 3-Dehydroshikimate. 3-Dehydroquinate <=> 3-Dehydroshikimate + H2O (R03084, EC 4.2.1.10). Catalysed by 3-dehydroquinate dehydratase II: aroQ (QVH39_20905).
Step 4: 3-Dehydroshikimate <=> Shikimate. Shikimate + NADP+ <=> 3-Dehydroshikimate + NADPH + H+ (R02413, EC 1.1.1.25). Catalysed by shikimate dehydrogenase: aroE (QVH39_21040).
Step 5: Shikimate => Shikimate 3-phosphate. ATP + Shikimate <=> ADP + Shikimate 3-phosphate (R02412, EC 2.7.1.71). Catalysed by shikimate kinase: aroK (QVH39_21490), aroL (QVH39_04620).
Step 6: Shikimate 3-phosphate <=> 5-O-(1-Carboxyvinyl)-3-phosphoshikimate. Phosphoenolpyruvate + Shikimate 3-phosphate <=> Orthophosphate + 5-O-(1-Carboxyvinyl)-3-phosphoshikimate (R03460, EC 2.5.1.19). Catalysed by 3-phosphoshikimate 1-carboxyvinyltransferase: aroA (QVH39_07495).
Step 7: 5-O-(1-Carboxyvinyl)-3-phosphoshikimate => Chorismate. 5-O-(1-Carboxyvinyl)-3-phosphoshikimate <=> Chorismate + Orthophosphate (R01714, EC 4.2.3.5). Catalysed by chorismate synthase: aroC (QVH39_16365).

[Reaction sequence 2]
Step 1: Chorismate => Anthranilate. Chorismate + Ammonia <=> Anthranilate + Pyruvate + H2O (R00985, EC 4.1.3.27). Catalysed by anthranilate synthase component I: QVH39_13120; anthranilate synthase/phosphoribosyltransferase: trpD (QVH39_13125). Alternatively: Chorismate + L-Glutamine <=> Anthranilate + Pyruvate + L-Glutamate (R00986, EC 4.1.3.27). Catalysed by anthranilate synthase component I: QVH39_13120; anthranilate synthase/phosphoribosyltransferase: trpD.
Step 2: Anthranilate <=> N-(5-Phospho-D-ribosyl)anthranilate. N-(5-Phospho-D-ribosyl)anthranilate + Diphosphate <=> Anthranilate + 5-Phospho-alpha-D-ribose 1-diphosphate (R01073, EC 2.4.2.18). Catalysed by anthranilate synthase/phosphoribosyltransferase: trpD.
Step 3: N-(5-Phospho-D-ribosyl)anthranilate <=> 1-(2-Carboxyphenylamino)-1-deoxy-D-ribulose 5-phosphate (R03509, EC 5.3.1.24). Catalysed by indole-3-glycerol phosphate synthase / phosphoribosylanthranilate isomerase: trpCF (QVH39_13130).
Step 4: 1-(2-Carboxyphenylamino)-1-deoxy-D-ribulose 5-phosphate <=> Indoleglycerol phosphate. 1-(2-Carboxyphenylamino)-1-deoxy-D-ribulose 5-phosphate <=> Indoleglycerol phosphate + CO2 + H2O (R03508, EC 4.1.1.48). Catalysed by indole-3-glycerol phosphate synthase / phosphoribosylanthranilate isomerase: trpCF.
Step 5: Indoleglycerol phosphate <=> L-Tryptophan. L-Serine + Indoleglycerol phosphate <=> L-Tryptophan + D-Glyceraldehyde 3-phosphate + H2O (R02722, EC 4.2.1.20). Catalysed by tryptophan synthase alpha chain: trpA (QVH39_13140); tryptophan synthase beta chain: trpB (QVH39_13135).

[Reaction sequence 3]
Step 1: Chorismate <=> Prephenate (R01715, EC 5.4.99.5). Catalysed by chorismate mutase / prephenate dehydratase: pheA (QVH39_17640); chorismate mutase / prephenate dehydrogenase: tyrA (QVH39_17650).
Step 2: Prephenate => Phenylpyruvate. Prephenate <=> Phenylpyruvate + H2O + CO2 (R01373, EC 4.2.1.51). Catalysed by chorismate mutase / prephenate dehydratase: pheA.
Step 3: Phenylpyruvate <=> L-Phenylalanine. L-Phenylalanine + 2-Oxoglutarate <=> Phenylpyruvate + L-Glutamate (R00694, EC 2.6.1.1, 2.6.1.57, 2.6.1.9). Catalysed by aspartate aminotransferase: aspC (QVH39_07590); histidinol-phosphate aminotransferase: hisC (QVH39_15120); aromatic-amino-acid transaminase: tyrB (QVH39_01530).

[Reaction sequence 4]
Step 1: Chorismate <=> Prephenate. Reaction R01715 (pheA, tyrA), as in step 1 of reaction sequence 3.
Step 2: Prephenate <=> 3-(4-Hydroxyphenyl)pyruvate. Prephenate + NAD+ <=> 3-(4-Hydroxyphenyl)pyruvate + CO2 + NADH + H+ (R01728, EC 1.3.1.12). Catalysed by chorismate mutase / prephenate dehydrogenase: tyrA.
Step 3: 3-(4-Hydroxyphenyl)pyruvate <=> L-Tyrosine. L-Tyrosine + 2-Oxoglutarate <=> 3-(4-Hydroxyphenyl)pyruvate + L-Glutamate (R00734, EC 2.6.1.1, 2.6.1.57, 2.6.1.9). Catalysed by aspartate aminotransferase: aspC; histidinol-phosphate aminotransferase: hisC; aromatic-amino-acid transaminase: tyrB.

[Further reactions]
  Prephenate => L-Arogenate. Oxaloacetate + L-Arogenate <=> L-Aspartate + Prephenate (R01731, EC 2.6.1.57). Catalysed by aromatic-amino-acid transaminase: tyrB.
  L-Arogenate => L-Phenylalanine. L-Arogenate <=> L-Phenylalanine + H2O + CO2 (R00691, EC 4.2.1.51). Catalysed by chorismate mutase / prephenate dehydratase: pheA.
  Shikimate <=> 3-Dehydroshikimate. Shikimate + PQQ <=> 3-Dehydroshikimate + PQQH2 (R02415, EC 1.1.5.8). Catalysed by quinate dehydrogenase (quinone): QVH39_11165.
  Indoleglycerol phosphate <=> Indole. Indoleglycerol phosphate <=> Indole + D-Glyceraldehyde 3-phosphate (R02340, EC 4.2.1.20). Catalysed by tryptophan synthase alpha chain: trpA; tryptophan synthase beta chain: trpB.
  Indole => L-Tryptophan. L-Serine + Indole <=> L-Tryptophan + H2O (R00674, EC 4.2.1.20). Catalysed by tryptophan synthase alpha chain: trpA; tryptophan synthase beta chain: trpB.
  Quinate <=> 3-Dehydroquinate. Quinate + PQQ <=> PQQH2 + 3-Dehydroquinate (R01873, EC 1.1.5.8). Catalysed by quinate dehydrogenase (quinone): QVH39_11165.

Name of this pathway: Phenylalanine, tyrosine and tryptophan biosynthesis - Enterobacter pseudoroggenkampii
KEGG pathway epu00400
Class: Metabolism > Amino acid metabolism

[Modules complete in this genome]
  Shikimate pathway, phosphoenolpyruvate + erythrose-4P => chorismate (M00022)
  Tryptophan biosynthesis, chorismate => tryptophan (M00023)
  Phenylalanine biosynthesis, chorismate => phenylpyruvate => phenylalanine (M00024)
  Tyrosine biosynthesis, chorismate => HPP => tyrosine (M00025)
